Organism: Meridianimarinicoccus aquatilis. Proteins placed by automatic annotation (unreviewed entries).

Sub-pathway: S-adenosyl-L-methionine from L-methionine
Step 1 of 1: methionine adenosyltransferase (EC 2.5.1.6). Genes: metK (E2L05_09345, A0A4R6B042)
  L-methionine + ATP + H2O = S-adenosyl-L-methionine + phosphate + diphosphate [RHEA:21080]

Pathway: S-adenosyl-L-methionine biosynthesis (amino-acid biosynthesis) in Meridianimarinicoccus aquatilis.
